Isopentenyl diphosphate biosynthesis via DXP pathway in Glycocaulis alkaliphilus

Class: Isoprenoid biosynthesis. Proteins placed by automatic annotation (unreviewed entries).

Sub-pathway: isopentenyl diphosphate from 1-deoxy-D-xylulose 5-phosphate
Step 1 of 6: 1-deoxy-D-xylulose-5-phosphate reductoisomerase (EC 1.1.1.267). Genes: dxr (X907_1770, A0A3T0EA70)
  2-C-methyl-D-erythritol 4-phosphate + NADP(+) = 1-deoxy-D-xylulose 5-phosphate + NADPH + H(+) [RHEA:13717]
Step 3 of 6: 4-(cytidine 5'-diphospho)-2-C-methyl-D-erythritol kinase (EC 2.7.1.148). Genes: ispE (X907_1972, A0A3T0EAJ9)
  4-CDP-2-C-methyl-D-erythritol + ATP = 4-CDP-2-C-methyl-D-erythritol 2-phosphate + ADP + H(+) [RHEA:18437]
Step 4 of 6: 2-C-methyl-D-erythritol 2,4-cyclodiphosphate synthase (EC 4.6.1.12); 2-C-methyl-D-erythritol 4-phosphate cytidylyltransferase (EC 2.7.7.60). Genes: ispDF (X907_1493, A0A3T0EA01)
  4-CDP-2-C-methyl-D-erythritol 2-phosphate = 2-C-methyl-D-erythritol 2,4-cyclic diphosphate + CMP [RHEA:23864]
  2-C-methyl-D-erythritol 4-phosphate + CTP + H(+) = 4-CDP-2-C-methyl-D-erythritol + diphosphate [RHEA:13429]
Step 5 of 6: (E)-4-hydroxy-3-methylbut-2-enyl-diphosphate synthase (flavodoxin) (EC 1.17.7.3). Genes: ispG (X907_2433, A0A3T0ECC8)
  (2E)-4-hydroxy-3-methylbut-2-enyl diphosphate + oxidized [flavodoxin] + H2O + 2 H(+) = 2-C-methyl-D-erythritol 2,4-cyclic diphosphate + reduced [flavodoxin] [RHEA:43604]
Step 6 of 6: 4-hydroxy-3-methylbut-2-enyl diphosphate reductase (EC 1.17.7.4). Genes: ispH (X907_1162, A0A3T0E8W6)
  dimethylallyl diphosphate + 2 oxidized [2Fe-2S]-[ferredoxin] + H2O = (2E)-4-hydroxy-3-methylbut-2-enyl diphosphate + 2 reduced [2Fe-2S]-[ferredoxin] + 2 H(+) [RHEA:24825]
  isopentenyl diphosphate + 2 oxidized [2Fe-2S]-[ferredoxin] + H2O = (2E)-4-hydroxy-3-methylbut-2-enyl diphosphate + 2 reduced [2Fe-2S]-[ferredoxin] + 2 H(+) [RHEA:24488]
